# C.cajan_35998 targets

Organism: Cajanus cajan
Source: PlantRegMap
Method: promoter motif matches that lie in conserved elements or pass the FunTFBS conservation filter

Targets with a functional binding site (FunTFBS) (8):
C.cajan_22287, C.cajan_09647, C.cajan_21883, C.cajan_25675, C.cajan_20008, C.cajan_41812, C.cajan_09649, C.cajan_33223

Targets with a motif in a conserved element (25):
C.cajan_00170, C.cajan_02239, C.cajan_03085, C.cajan_04464, C.cajan_05710, C.cajan_08317, C.cajan_08385, C.cajan_09821, C.cajan_12055, C.cajan_12105, C.cajan_13220, C.cajan_14031, C.cajan_14541, C.cajan_18817, C.cajan_22535, C.cajan_22629, C.cajan_23973, C.cajan_25279, C.cajan_28962, C.cajan_30945, C.cajan_33076, C.cajan_35926, C.cajan_39518, C.cajan_44636, C.cajan_46205
